MapMan bin: Coenzyme metabolism > tetrapyrrole biosynthesis
Species: Chenopodium quinoa
Database: MapMan bin assignment (MapMan store resource 546)
Identifier: 7.12
Parent bin: Coenzyme metabolism
Child terms with annotated genes: Coenzyme metabolism > tetrapyrrole biosynthesis > 5-aminolevulinic acid formation (11); Coenzyme metabolism > tetrapyrrole biosynthesis > uroporphyrinogen III formation (6); Coenzyme metabolism > tetrapyrrole biosynthesis > siroheme biosynthesis (4); Coenzyme metabolism > tetrapyrrole biosynthesis > protoporphyrin IX formation (11); Coenzyme metabolism > tetrapyrrole biosynthesis > heme biosynthesis and modification (16)

Coenzyme metabolism > tetrapyrrole biosynthesis > 5-aminolevulinic acid formation (11):
aur62034822-ra, aur62010207-ra, aur62029560-ra, aur62005532-ra, aur62035695-ra, aur62035407-ra, aur62001444-ra, aur62025582-ra, aur62013197-ra, aur62001366-ra, aur62009921-ra

Coenzyme metabolism > tetrapyrrole biosynthesis > uroporphyrinogen III formation (6):
aur62031735-ra aur62022458-ra aur62014326-ra aur62032620-ra aur62019066-ra aur62040067-ra

Coenzyme metabolism > tetrapyrrole biosynthesis > siroheme biosynthesis (4):
aur62032437-ra aur62035771-ra aur62034961-ra aur62024784-ra

Coenzyme metabolism > tetrapyrrole biosynthesis > protoporphyrin IX formation (11):
aur62027453-ra, aur62026397-ra, aur62012354-ra, aur62044186-ra, aur62021226-ra, aur62025730-ra, aur62001276-ra, aur62016021-ra, aur62042113-ra, aur62031246-ra, aur62043570-ra

Coenzyme metabolism > tetrapyrrole biosynthesis > heme biosynthesis and modification (16):
- aur62009171-ra
- aur62010499-ra
- aur62011131-ra
- aur62011551-ra
- aur62012030-ra
- aur62013356-ra
- aur62015366-ra
- aur62016371-ra
- aur62017401-ra
- aur62022054-ra
- aur62022446-ra
- aur62030256-ra
- aur62032048-ra
- aur62032699-ra
- aur62039316-ra
- aur62040930-ra
